# Chromatin organisation > DNA methylation > RNA-directed DNA methylation (RdDM) pathway > endoribonuclease (DCL3)

Organism: Marchantia polymorpha
Source: MapMan bin assignment (PLAZA 5.0)

Genes assigned to this bin (2):
- Mapoly0003s0184
- Mapoly0113s0032

Identifier: 12.5.1.8
Parent bin: Chromatin organisation > DNA methylation > RNA-directed DNA methylation (RdDM) pathway
